Pathway: Valine, leucine and isoleucine biosynthesis - Victivallales bacterium CCUG 44730
KEGG pathway vbc00290
Organism: Victivallales bacterium CCUG 44730 (Prokaryotes > Bacteria > Lentisphaerota > unclassified Victivallales)
Derived from the reference map by orthology, which does not show that the pathway is active here.
Class: Metabolism > Amino acid metabolism

[Valine/isoleucine biosynthesis, pyruvate => valine / 2-oxobutanoate => isoleucine (module M00019, complete in this genome)]
Step 1: Pyruvate => (S)-2-Acetolactate. (S)-2-Acetolactate + CO2 <=> 2 Pyruvate (R00226, EC 2.2.1.6). Catalysed by acetolactate synthase I/II/III large subunit: ilvB (C5Q97_01470), C5Q97_10045, C5Q97_10280, ilvB (C5Q97_11395); acetolactate synthase I/III small subunit: C5Q97_10700.
Step 2: (S)-2-Acetolactate <=> 3-Hydroxy-3-methyl-2-oxobutanoic acid (R05071, EC 1.1.1.86). Catalysed by ketol-acid reductoisomerase: C5Q97_08875.
Step 3: 3-Hydroxy-3-methyl-2-oxobutanoic acid <=> (R)-2,3-Dihydroxy-3-methylbutanoate. (R)-2,3-Dihydroxy-3-methylbutanoate + NADP+ <=> 3-Hydroxy-3-methyl-2-oxobutanoic acid + NADPH + H+ (R04440, EC 1.1.1.86). Catalysed by ketol-acid reductoisomerase: C5Q97_08875.
* Alternative to steps 2-3: (S)-2-Acetolactate => (R)-2,3-Dihydroxy-3-methylbutanoate. (R)-2,3-Dihydroxy-3-methylbutanoate + NADP+ <=> (S)-2-Acetolactate + NADPH + H+ (R04439, EC 1.1.1.86). Catalysed by ketol-acid reductoisomerase: C5Q97_08875.
Step 4: (R)-2,3-Dihydroxy-3-methylbutanoate => 3-Methyl-2-oxobutanoic acid. (R)-2,3-Dihydroxy-3-methylbutanoate <=> 3-Methyl-2-oxobutanoic acid + H2O (R04441, EC 4.2.1.9). Catalysed by dihydroxy-acid dehydratase: ilvD (C5Q97_08510).
Step 5: 3-Methyl-2-oxobutanoic acid => L-Valine. L-Valine + 2-Oxoglutarate <=> 3-Methyl-2-oxobutanoic acid + L-Glutamate (R01214, EC 2.6.1.42). Catalysed by branched-chain amino acid aminotransferase: C5Q97_11440.
Step 6: New starting compound: 2-Oxobutanoate => (S)-2-Aceto-2-hydroxybutanoate. Pyruvate + 2-Oxobutanoate <=> (S)-2-Aceto-2-hydroxybutanoate + CO2 (R08648, EC 2.2.1.6). Catalysed by acetolactate synthase I/II/III large subunit: ilvB, C5Q97_10045, C5Q97_10280; acetolactate synthase I/III small subunit: C5Q97_10700.
Step 7: (S)-2-Aceto-2-hydroxybutanoate <=> (R)-3-Hydroxy-3-methyl-2-oxopentanoate (R05069, EC 1.1.1.86). Catalysed by ketol-acid reductoisomerase: C5Q97_08875.
Step 8: (R)-3-Hydroxy-3-methyl-2-oxopentanoate <=> (R)-2,3-Dihydroxy-3-methylpentanoate. (R)-2,3-Dihydroxy-3-methylpentanoate + NADP+ <=> (R)-3-Hydroxy-3-methyl-2-oxopentanoate + NADPH + H+ (R05068, EC 1.1.1.86). Catalysed by ketol-acid reductoisomerase: C5Q97_08875.
Step 9: (R)-2,3-Dihydroxy-3-methylpentanoate => (S)-3-Methyl-2-oxopentanoic acid. (R)-2,3-Dihydroxy-3-methylpentanoate <=> (S)-3-Methyl-2-oxopentanoic acid + H2O (R05070, EC 4.2.1.9). Catalysed by dihydroxy-acid dehydratase: ilvD.
Step 10: (S)-3-Methyl-2-oxopentanoic acid => L-Isoleucine. L-Isoleucine + 2-Oxoglutarate <=> (S)-3-Methyl-2-oxopentanoic acid + L-Glutamate (R02199, EC 2.6.1.42). Catalysed by branched-chain amino acid aminotransferase: C5Q97_11440.

[Isoleucine biosynthesis, pyruvate => 2-oxobutanoate (module M00535, complete in this genome)]
Step 1: Pyruvate => (R)-2-Methylmalate. Acetyl-CoA + Pyruvate + H2O <=> (R)-2-Methylmalate + CoA (R07399, EC 2.3.3.21). Catalysed by (R)-citramalate synthase: C5Q97_13030.
Step 2: (R)-2-Methylmalate => 2-Methylmaleate. (R)-2-Methylmalate <=> 2-Methylmaleate + H2O (R03896, EC 4.2.1.35). Catalysed by 3-isopropylmalate/(R)-2-methylmalate dehydratase large subunit: C5Q97_04965; 3-isopropylmalate/(R)-2-methylmalate dehydratase small subunit: C5Q97_04960.
Step 3: 2-Methylmaleate => D-erythro-3-Methylmalate. 2-Methylmaleate + H2O <=> D-erythro-3-Methylmalate (R03898, EC 4.2.1.35). Catalysed by 3-isopropylmalate/(R)-2-methylmalate dehydratase large subunit: C5Q97_04965; 3-isopropylmalate/(R)-2-methylmalate dehydratase small subunit: C5Q97_04960.
Step 4: D-erythro-3-Methylmalate => 2-Oxobutanoate. 2-Oxobutanoate + CO2 + NADH + H+ <=> D-erythro-3-Methylmalate + NAD+ (R00994, EC 1.1.1.85). Catalysed by 3-isopropylmalate dehydrogenase: C5Q97_00900.

[Leucine biosynthesis, 2-oxoisovalerate => 2-oxoisocaproate (module M00432, complete in this genome)]
Step 1: 3-Methyl-2-oxobutanoic acid + Acetyl-CoA => alpha-Isopropylmalate. alpha-Isopropylmalate + CoA <=> Acetyl-CoA + 3-Methyl-2-oxobutanoic acid + H2O (R01213, EC 2.3.3.13). Catalysed by 2-isopropylmalate synthase: C5Q97_14060, C5Q97_10245.
Step 2: alpha-Isopropylmalate <=> (2R,3S)-3-Isopropylmalate. alpha-Isopropylmalate <=> 2-Isopropylmaleate + H2O (R03968, EC 4.2.1.33). Catalysed by 3-isopropylmalate/(R)-2-methylmalate dehydratase large subunit: C5Q97_04965; 3-isopropylmalate/(R)-2-methylmalate dehydratase small subunit: C5Q97_04960. Then: (2R,3S)-3-Isopropylmalate <=> 2-Isopropylmaleate + H2O (R04001, EC 4.2.1.33). Catalysed by 3-isopropylmalate/(R)-2-methylmalate dehydratase large subunit: C5Q97_04965; 3-isopropylmalate/(R)-2-methylmalate dehydratase small subunit: C5Q97_04960.
Step 3: (2R,3S)-3-Isopropylmalate => 4-Methyl-2-oxopentanoate. (2R,3S)-3-Isopropylmalate + NAD+ <=> (2S)-2-Isopropyl-3-oxosuccinate + NADH + H+ (R04426, EC 1.1.1.85). Catalysed by 3-isopropylmalate dehydrogenase: C5Q97_00900. Then: 4-Methyl-2-oxopentanoate + CO2 <=> (2S)-2-Isopropyl-3-oxosuccinate (R01652). Non-enzymatic.

[Further reactions]
* L-Leucine <=> 4-Methyl-2-oxopentanoate. L-Leucine + 2-Oxoglutarate <=> 4-Methyl-2-oxopentanoate + L-Glutamate (R01090, EC 2.6.1.42). Catalysed by branched-chain amino acid aminotransferase: C5Q97_11440.

[Modules complete in this genome]
* Valine/isoleucine biosynthesis, pyruvate => valine / 2-oxobutanoate => isoleucine (M00019)
* Isoleucine biosynthesis, pyruvate => 2-oxobutanoate (M00535)
* Leucine biosynthesis, 2-oxoisovalerate => 2-oxoisocaproate (M00432)
